A KEGG organism pathway
Organism: Halopiger xanaduensis (Prokaryotes > Archaea > Methanobacteriota > Halopiger)
Genes are placed on KEGG's reference pathway by orthology. The organism may not use every step.

## Reaction sequence 1 (genes listed for only part of it)
1) Uroporphyrinogen III => Precorrin 2. 2 S-Adenosyl-L-methionine + Uroporphyrinogen III <=> 2 S-Adenosyl-L-homocysteine + Precorrin 2 (R03194, EC 2.1.1.107). Catalysed by uroporphyrin-III C-methyltransferase: Halxa_1513.
2) Precorrin 2 => Sirohydrochlorin. Precorrin 2 + NAD+ <=> Sirohydrochlorin + NADH + H+ (R03947, EC 1.3.1.76). Catalysed by precorrin-2 dehydrogenase: Halxa_2124.
3) Sirohydrochlorin => Cobalt-sirohydrochlorin. Sirohydrochlorin + Cobalt ion <=> Cobalt-sirohydrochlorin + 2 H+ (R05807, EC 4.99.1.3). Catalysed by sirohydrochlorin cobaltochelatase: Halxa_2932, Halxa_3702.
4) Cobalt-sirohydrochlorin => Cobalt-factor III. Cobalt-sirohydrochlorin + S-Adenosyl-L-methionine <=> Cobalt-factor III + S-Adenosyl-L-homocysteine (R05808, EC 2.1.1.151). Catalysed by precorrin-2/cobalt-factor-2 C20-methyltransferase: Halxa_2787.
5) Cobalt-factor III => Cobalt-precorrin 4. S-Adenosyl-L-methionine + Cobalt-factor III + Reduced acceptor <=> S-Adenosyl-L-homocysteine + Cobalt-precorrin 4 + Acceptor (R11580, EC 2.1.1.272). Catalysed by precorrin-3B C17-methyltransferase / cobalt-factor III methyltransferase: Halxa_2935, Halxa_2936.
6) Cobalt-precorrin 4 => Cobalt-precorrin 5A. Cobalt-precorrin 4 + S-Adenosyl-L-methionine <=> Cobalt-precorrin 5A + S-Adenosyl-L-homocysteine (R05810, EC 2.1.1.271). Catalysed by precorrin-4/cobalt-precorrin-4 C11-methyltransferase: Halxa_2788.
7) Cobalt-precorrin 5A => Cobalt-precorrin 5B. Cobalt-precorrin 5A + H2O <=> Cobalt-precorrin 5B + Acetaldehyde (R07772, EC 3.7.1.12). Catalysed by cobalt-precorrin 5A hydrolase: Halxa_2937.
8) Cobalt-precorrin 5B => Cobalt-precorrin 6. Reaction R07773. No gene is listed for this step.
9) Cobalt-precorrin 6 => Cobalt-dihydro-precorrin 6. Reaction R05812. No gene is listed for this step.
10) Cobalt-dihydro-precorrin 6 => Cobalt-precorrin 7. Cobalt-dihydro-precorrin 6 + S-Adenosyl-L-methionine <=> Cobalt-precorrin 7 + S-Adenosyl-L-homocysteine + CO2 (R07774, EC 2.1.1.196). Catalysed by cobalt-precorrin-6B (C15)-methyltransferase: Halxa_2786.
11) Cobalt-precorrin 7 => Cobalt-precorrin 8. Cobalt-precorrin 7 + S-Adenosyl-L-methionine <=> Cobalt-precorrin 8 + S-Adenosyl-L-homocysteine (R07775, EC 2.1.1.289). Catalysed by cobalt-precorrin-7 (C5)-methyltransferase: Halxa_2781.
12) Cobalt-precorrin 8 <=> Cobyrinate (R05814, EC 5.4.99.60). Catalysed by precorrin-8X/cobalt-precorrin-8 methylmutase: Halxa_2780.
13) Cobyrinate => Cob(II)yrinate a,c diamide. Cobyrinate + 2 L-Glutamine + 2 ATP + 2 H2O <=> Cob(II)yrinate a,c diamide + 2 L-Glutamate + 2 ADP + 2 Orthophosphate (R05815, EC 6.3.5.11). Catalysed by cobyrinic acid a,c-diamide synthase: Halxa_2785.

## Reaction sequence 2 (genes listed for only part of it)
1) L-Glutamate => L-Glutamyl-tRNA(Glu). tRNA(Glu) + L-Glutamate + ATP <=> L-Glutamyl-tRNA(Glu) + Diphosphate + AMP (R05578, EC 6.1.1.17). Catalysed by glutamyl-tRNA synthetase: Halxa_0725.
2) L-Glutamyl-tRNA(Glu) => (S)-4-Amino-5-oxopentanoate. L-Glutamyl-tRNA(Glu) + NADPH + H+ <=> (S)-4-Amino-5-oxopentanoate + tRNA(Glu) + NADP+ (R04109, EC 1.2.1.70). Catalysed by glutamyl-tRNA reductase: Halxa_2125.
3) (S)-4-Amino-5-oxopentanoate => 5-Aminolevulinate. 5-Aminolevulinate <=> (S)-4-Amino-5-oxopentanoate (R02272, EC 5.4.3.8). Catalysed by glutamate-1-semialdehyde 2,1-aminomutase: Halxa_1518.
4) 5-Aminolevulinate => Porphobilinogen. 2 5-Aminolevulinate <=> Porphobilinogen + 2 H2O (R00036, EC 4.2.1.24). Catalysed by porphobilinogen synthase: Halxa_1520.
5) Porphobilinogen => Hydroxymethylbilane. 4 Porphobilinogen + H2O <=> Hydroxymethylbilane + 4 Ammonia (R00084, EC 2.5.1.61). Catalysed by hydroxymethylbilane synthase: Halxa_1514.
6) Hydroxymethylbilane => Uroporphyrinogen III. Hydroxymethylbilane <=> Uroporphyrinogen III + H2O (R03165, EC 4.2.1.75). Catalysed by uroporphyrinogen-III synthase: Halxa_1512.
7) Uroporphyrinogen III => Coproporphyrinogen III. Uroporphyrinogen III <=> Coproporphyrinogen III + 4 CO2 (R03197, EC 4.1.1.37). Catalysed by uroporphyrinogen decarboxylase: Halxa_0319.
8) Coproporphyrinogen III => Protoporphyrinogen IX. Reaction R03220 or R06895. No gene is listed for this step.
9) Protoporphyrinogen IX => Protoporphyrin. Protoporphyrinogen IX + 3 Oxygen <=> Protoporphyrin + 3 Hydrogen peroxide (R03222, EC 1.3.3.4). Catalysed by protoporphyrinogen/coproporphyrinogen III oxidase: Halxa_0317. Alternatively: Protoporphyrinogen IX + 3 Quinone <=> Protoporphyrin + 3 Hydroquinone (R09489, EC 1.3.5.3). Catalysed by menaquinone-dependent protoporphyrinogen oxidase: Halxa_0149, Halxa_0493.
10) Protoporphyrin => Heme. Protoporphyrin + Fe2+ <=> Heme + 2 H+ (R00310, EC 4.98.1.1). Catalysed by protoporphyrin/coproporphyrin ferrochelatase: Halxa_0318.

## Reaction sequence 3
1) L-Glutamyl-tRNA(Glu) => (S)-4-Amino-5-oxopentanoate. Reaction R04109 (Halxa_2125), as in step 2 of reaction sequence 2.
2) (S)-4-Amino-5-oxopentanoate => 5-Aminolevulinate. Reaction R02272 (Halxa_1518), as in step 3 of reaction sequence 2.
3) 5-Aminolevulinate => Porphobilinogen. Reaction R00036 (Halxa_1520), as in step 4 of reaction sequence 2.
4) Porphobilinogen => Hydroxymethylbilane. Reaction R00084 (Halxa_1514), as in step 5 of reaction sequence 2.
5) Hydroxymethylbilane => Uroporphyrinogen III. Reaction R03165 (Halxa_1512), as in step 6 of reaction sequence 2.
6) Uroporphyrinogen III => Coproporphyrinogen III. Reaction R03197 (Halxa_0319), as in step 7 of reaction sequence 2.
7) Coproporphyrinogen III => Coproporphyrin III. Coproporphyrinogen III + 3 Oxygen <=> Coproporphyrin III + 3 Hydrogen peroxide (R04178, EC 1.3.3.15). Catalysed by protoporphyrinogen/coproporphyrinogen III oxidase: Halxa_0317.
8) Coproporphyrin III => Fe-coproporphyrin III. Fe-coproporphyrin III + 2 H+ <=> Coproporphyrin III + Fe2+ (R11329, EC 4.99.1.9). Catalysed by protoporphyrin/coproporphyrin ferrochelatase: Halxa_0318.
9) Fe-coproporphyrin III => Heme. Fe-coproporphyrin III + 2 Hydrogen peroxide <=> Heme + 2 CO2 + 4 H2O (R11522, EC 1.3.98.5). Catalysed by hydrogen peroxide-dependent heme synthase: Halxa_3477.

## Reaction sequence 4 (genes listed for only part of it)
1) Uroporphyrinogen III => Precorrin 2. Reaction R03194 (Halxa_1513), as in step 1 of reaction sequence 1.
2) Precorrin 2 => Precorrin 3A. S-Adenosyl-L-methionine + Precorrin 2 <=> S-Adenosyl-L-homocysteine + Precorrin 3A + H+ (R03948, EC 2.1.1.130). Catalysed by precorrin-2/cobalt-factor-2 C20-methyltransferase: Halxa_2787.
3) Precorrin 3A => Precorrin 3B. Reaction R05217. No gene is listed for this step.
4) Precorrin 3B => Precorrin 4. S-Adenosyl-L-methionine + Precorrin 3B <=> S-Adenosyl-L-homocysteine + Precorrin 4 (R05180, EC 2.1.1.131). Catalysed by precorrin-3B C17-methyltransferase / cobalt-factor III methyltransferase: Halxa_2935, Halxa_2936.
5) Precorrin 4 => Precorrin 5. S-Adenosyl-L-methionine + Precorrin 4 <=> S-Adenosyl-L-homocysteine + Precorrin 5 (R05181, EC 2.1.1.133). Catalysed by precorrin-4/cobalt-precorrin-4 C11-methyltransferase: Halxa_2788.
6) Precorrin 5 => Precorrin 6X. Reaction R05219. No gene is listed for this step.
7) Precorrin 6X => Precorrin 6Y. Reaction R05150. No gene is listed for this step.
8) Precorrin 6Y => Precorrin 8X. Reaction R05149. No gene is listed for this step.
9) Precorrin 8X <=> Hydrogenobyrinate (R05177, EC 5.4.99.61). Catalysed by precorrin-8X/cobalt-precorrin-8 methylmutase: Halxa_2780.
10) Hydrogenobyrinate => Hydrogenobyrinate a,c diamide. Hydrogenobyrinate + 2 L-Glutamine + 2 ATP + 2 H2O <=> Hydrogenobyrinate a,c diamide + 2 Orthophosphate + 2 L-Glutamate + 2 ADP (R05224, EC 6.3.5.9). Catalysed by cobyrinic acid a,c-diamide synthase: Halxa_2785.
11) Hydrogenobyrinate a,c diamide => Cob(II)yrinate a,c diamide. Hydrogenobyrinate a,c diamide + Cobalt ion + ATP + H2O <=> Cob(II)yrinate a,c diamide + Orthophosphate + ADP + H+ (R05227, EC 6.6.1.2). Catalysed by cobaltochelatase CobN: Halxa_2779.

## Reaction sequence 5 (genes listed for only part of it)
1) Cob(II)yrinate a,c diamide => Adenosyl cobyrinate a,c diamide. 2 ATP + 2 Cob(II)yrinate a,c diamide + [Reduced NADPH---hemoprotein reductase] <=> 2 Triphosphate + 2 Adenosyl cobyrinate a,c diamide + [Oxidized NADPH---hemoprotein reductase] (R12184, EC 2.5.1.17). Catalysed by cob(I)alamin adenosyltransferase: Halxa_0779; cob(I)alamin adenosyltransferase: Halxa_3178.
2) Adenosyl cobyrinate a,c diamide => Adenosyl cobyrinate hexaamide. Adenosyl cobyrinate a,c diamide + 4 L-Glutamine + 4 ATP + 4 H2O <=> Adenosyl cobyrinate hexaamide + 4 L-Glutamate + 4 Orthophosphate + 4 ADP (R05225, EC 6.3.5.10). Catalysed by adenosylcobyric acid synthase: Halxa_3183.
3) Adenosyl cobyrinate hexaamide => Adenosyl cobinamide. ATP + Adenosyl cobyrinate hexaamide + (R)-1-Aminopropan-2-ol <=> ADP + Orthophosphate + Adenosyl cobinamide (R07302, EC 6.3.1.10). Catalysed by adenosylcobinamide-phosphate synthase: Halxa_2236.
4) Adenosyl cobinamide => Adenosyl cobinamide phosphate. Reaction R05221 or R06558. No gene is listed for this step.
* Alternative to steps 3-4: Adenosyl cobyrinate hexaamide => Adenosyl cobinamide phosphate. Adenosyl cobyrinate hexaamide + D-1-Aminopropan-2-ol O-phosphate + ATP <=> Adenosyl cobinamide phosphate + ADP + Orthophosphate (R06529, EC 6.3.1.10). Catalysed by adenosylcobinamide-phosphate synthase: Halxa_2236.
5) Adenosyl cobinamide phosphate => Adenosine-GDP-cobinamide. Adenosyl cobinamide phosphate + GTP <=> Adenosine-GDP-cobinamide + Diphosphate (R05222, EC 2.7.7.62). Catalysed by adenosylcobinamide-phosphate guanylyltransferase: Halxa_2234.
6) New starting compound: Dimethylbenzimidazole => N1-(5-Phospho-alpha-D-ribosyl)-5,6-dimethylbenzimidazole. Reaction R04148. No gene is listed for this step.
7) N1-(5-Phospho-alpha-D-ribosyl)-5,6-dimethylbenzimidazole => alpha-Ribazole. Reaction R04594. No gene is listed for this step.
8) Adenosine-GDP-cobinamide + alpha-Ribazole => Cobamide coenzyme. Cobamide coenzyme + GMP <=> Adenosine-GDP-cobinamide + alpha-Ribazole (R05223, EC 2.7.8.26). Catalysed by adenosylcobinamide-GDP ribazoletransferase: Halxa_2235.

## Further reactions
* Fe-coproporphyrin III => Heme. Fe-coproporphyrin III + 2 S-Adenosyl-L-methionine <=> Heme + 2 CO2 + 2 5'-Deoxyadenosine + 2 L-Methionine (R12002, EC 1.3.98.6). Catalysed by AdoMet-dependent heme synthase: Halxa_2697.
* Cob(I)yrinate a,c diamide => Adenosyl cobyrinate a,c diamide. Cob(I)yrinate a,c diamide + ATP <=> Adenosyl cobyrinate a,c diamide + Triphosphate (R05220, EC 2.5.1.17). Catalysed by cob(I)alamin adenosyltransferase: Halxa_0779; cob(I)alamin adenosyltransferase: Halxa_3178.
* Uroporphyrinogen I => Coproporphyrinogen I. Uroporphyrinogen I <=> Coproporphyrinogen I + 4 CO2 (R04972, EC 4.1.1.37). Catalysed by uroporphyrinogen decarboxylase: Halxa_0319.
* Protoporphyrin => Magnesium protoporphyrin. ATP + Protoporphyrin + Magnesium cation + H2O <=> ADP + Orthophosphate + Magnesium protoporphyrin + 2 H+ (R03877, EC 6.6.1.1). Catalysed by magnesium chelatase subunit D: Halxa_2778.
* Fe2+ => Fe3+. Oxygen + 4 Fe2+ + 4 H+ <=> 4 Fe3+ + 2 H2O (R00078, EC 1.16.3.1). Catalysed by bacterioferritin: Halxa_2390; multicopper oxidase: Halxa_0160.
* Heme => Heme O. Heme + H2O + trans,trans-Farnesyl diphosphate <=> Heme O + Diphosphate (R07411, EC 2.5.1.141). Catalysed by heme o synthase: Halxa_2634.
* Heme O => Heme A. Heme O + H2O + 2 Acceptor <=> Heme A + 2 Reduced acceptor (R07412, EC 1.17.99.9). Catalysed by heme a synthase: Halxa_2735.
* Adenosyl cobinamide => Adenosyl cobyrinate hexaamide. Adenosyl cobyrinate hexaamide + (R)-1-Aminopropan-2-ol <=> Adenosyl cobinamide + H2O (R05226, EC 3.5.1.90). Catalysed by adenosylcobinamide hydrolase: Halxa_2231.
* Cob(I)alamin => Cobamide coenzyme. ATP + Cob(I)alamin <=> Triphosphate + Cobamide coenzyme (R01492, EC 2.5.1.17). Catalysed by cob(I)alamin adenosyltransferase: Halxa_0779; cob(I)alamin adenosyltransferase: Halxa_3178.
* L-Threonine O-3-phosphate => D-1-Aminopropan-2-ol O-phosphate. L-Threonine O-3-phosphate <=> D-1-Aminopropan-2-ol O-phosphate + CO2 (R06530, EC 4.1.1.81). Catalysed by threonine-phosphate decarboxylase: Halxa_2232.
* Cobinamide => Adenosyl cobinamide. ATP + Cobinamide <=> Triphosphate + Adenosyl cobinamide (R07268, EC 2.5.1.17). Catalysed by cob(I)alamin adenosyltransferase: Halxa_0779; cob(I)alamin adenosyltransferase: Halxa_3178.

## Other genes on the map
* [EC:6.6.1.1]

Name of this pathway: Porphyrin metabolism - Halopiger xanaduensis
KEGG pathway hxa00860
Class: Metabolism > Metabolism of cofactors and vitamins
